Tryptophan metabolism - Pseudoliparis swirei (Mariana hadal snailfish)
KEGG pathway pswi00380
Organism: Pseudoliparis swirei (Mariana hadal snailfish) (Eukaryotes > Animals > Fishes > other Teleostei)
Derived from the reference map by orthology, which does not show that the pathway is active here.
Class: Metabolism > Amino acid metabolism

[Tryptophan metabolism, tryptophan => kynurenine => 2-aminomuconate (module M00038, complete in this genome)]
(1) L-Tryptophan => L-Formylkynurenine. L-Tryptophan + Oxygen <=> L-Formylkynurenine (R00678, EC 1.13.11.11, 1.13.11.52). Catalysed by tryptophan 2,3-dioxygenase: tdo2a (130209773); indoleamine 2,3-dioxygenase: ido1 (130196165).
(2) L-Formylkynurenine => L-Kynurenine. L-Formylkynurenine + H2O <=> Formate + L-Kynurenine (R01959, EC 3.5.1.9). Catalysed by arylformamidase: afmid (130190709).
(3) L-Kynurenine => 3-Hydroxy-L-kynurenine. L-Kynurenine + Oxygen + NADPH + H+ <=> 3-Hydroxy-L-kynurenine + NADP+ + H2O (R01960, EC 1.14.13.9). Catalysed by kynurenine 3-monooxygenase: 130207393.
(4) 3-Hydroxy-L-kynurenine => 3-Hydroxyanthranilate. 3-Hydroxy-L-kynurenine + H2O <=> 3-Hydroxyanthranilate + L-Alanine (R02668, EC 3.7.1.3). Catalysed by kynureninase: kynu (130204245).
(5) 3-Hydroxyanthranilate => 2-Amino-3-carboxymuconate semialdehyde. 3-Hydroxyanthranilate + Oxygen <=> 2-Amino-3-carboxymuconate semialdehyde (R02665, EC 1.13.11.6). Catalysed by 3-hydroxyanthranilate 3,4-dioxygenase: haao (130207502).
(6) 2-Amino-3-carboxymuconate semialdehyde => 2-Aminomuconate semialdehyde. 2-Amino-3-carboxymuconate semialdehyde <=> 2-Aminomuconate semialdehyde + CO2 (R04323, EC 4.1.1.45). Catalysed by aminocarboxymuconate-semialdehyde decarboxylase: acmsd (130208896).
(7) 2-Aminomuconate semialdehyde => 2-Aminomuconate. 2-Aminomuconate semialdehyde + NAD+ + H2O <=> 2-Aminomuconate + H+ + NADH (R03889, EC 1.2.1.32). Catalysed by aminomuconate-semialdehyde dehydrogenase: aldh8a1 (130202618).

[Melatonin biosynthesis, animals, tryptophan => serotonin => melatonin (module M00037, complete in this genome)]
(1) L-Tryptophan => 5-Hydroxy-L-tryptophan. Tetrahydrobiopterin + L-Tryptophan + Oxygen <=> 5-Hydroxy-L-tryptophan + Dihydrobiopterin + H2O (R01814, EC 1.14.16.4). Catalysed by tryptophan 5-monooxygenase: 130193164, tph1a (130195624), 130195809.
(2) 5-Hydroxy-L-tryptophan => Serotonin. 5-Hydroxy-L-tryptophan <=> Serotonin + CO2 (R02701, EC 4.1.1.28). Catalysed by aromatic-L-amino-acid/L-tryptophan decarboxylase: ddc (130212552).
(3) Serotonin => N-Acetylserotonin. Acetyl-CoA + Serotonin <=> CoA + N-Acetylserotonin (R02911, EC 2.3.1.87). Catalysed by arylalkylamine N-acetyltransferase: 130188900, aanat2 (130189293), aanat1 (130189953).
(4) N-Acetylserotonin => Melatonin. S-Adenosyl-L-methionine + N-Acetylserotonin <=> S-Adenosyl-L-homocysteine + Melatonin (R03130, EC 2.1.1.4). Catalysed by acetylserotonin O-methyltransferase: asmt (130208809).

[Further reactions]
* L-Tryptophan => Tryptamine. L-Tryptophan <=> Tryptamine + CO2 (R00685, EC 4.1.1.105, 4.1.1.28). Catalysed by aromatic-L-amino-acid/L-tryptophan decarboxylase: ddc.
* 3-Hydroxyanthranilate => Cinnavalininate. 2 3-Hydroxyanthranilate + 4 Oxygen <=> Cinnavalininate + 2 Superoxide + 2 Hydrogen peroxide + 2 H+ (R02670, EC 1.11.1.6). Catalysed by catalase: cat (130195072).
* Indole-3-acetaldehyde => Indole-3-acetate. Indole-3-acetaldehyde + NAD+ + H2O <=> Indole-3-acetate + NADH + H+ (R02678, EC 1.2.1.3). Catalysed by aldehyde dehydrogenase (NAD+): aldh16a1 (130189369), 130191835, 130210383, 130210384; aldehyde dehydrogenase family 9 member A1: aldh9a1a.1 (130194001), aldh9a1b (130198570); aldehyde dehydrogenase family 7 member A1: aldh7a1 (130193847).
* L-Tryptophan => Indolepyruvate. L-Tryptophan + H2O + Oxygen <=> Indolepyruvate + Ammonia + Hydrogen peroxide (R00677, EC 1.4.3.2). Catalysed by L-amino-acid oxidase: il4i1 (130210686).
* L-Formylkynurenine => Formylanthranilate. L-Formylkynurenine + H2O <=> Formylanthranilate + L-Alanine (R03936, EC 3.7.1.3). Catalysed by kynureninase: kynu.
* Formylanthranilate => Anthranilate. Formylanthranilate + H2O <=> Formate + Anthranilate (R00988, EC 3.5.1.9). Catalysed by arylformamidase: afmid.
* L-Kynurenine => Anthranilate. L-Kynurenine + H2O <=> Anthranilate + L-Alanine (R00987, EC 3.7.1.3). Catalysed by kynureninase: kynu.
* L-Kynurenine => 4-(2-Aminophenyl)-2,4-dioxobutanoate. L-Kynurenine + 2-Oxoglutarate <=> 4-(2-Aminophenyl)-2,4-dioxobutanoate + L-Glutamate (R01956, EC 2.6.1.7). Catalysed by kynurenine---oxoglutarate transaminase / cysteine-S-conjugate beta-lyase / glutamine---phenylpyruvate transaminase: 130193644, 130205038, 130205040, kyat1 (130205414); kynurenine/2-aminoadipate aminotransferase: aadat (130211825).
* 3-Hydroxy-L-kynurenine => 4-(2-Amino-3-hydroxyphenyl)-2,4-dioxobutanoate. 3-Hydroxy-L-kynurenine + 2-Oxoglutarate <=> 4-(2-Amino-3-hydroxyphenyl)-2,4-dioxobutanoate + L-Glutamate (R04171, EC 2.6.1.7). Catalysed by kynurenine---oxoglutarate transaminase / cysteine-S-conjugate beta-lyase / glutamine---phenylpyruvate transaminase: 130193644, 130205038, 130205040, kyat1; kynurenine/2-aminoadipate aminotransferase: aadat.
* 3-Hydroxykynurenamine => 4,8-Dihydroxyquinoline. 3-Hydroxykynurenamine + Oxygen <=> 4,8-Dihydroxyquinoline + Ammonia + Hydrogen peroxide (R04907, EC 1.4.3.4). Catalysed by monoamine oxidase: maoa (130204246), si:ch211-127i16.2 (130204847).
* 2-Oxoadipate => Glutaryl-CoA. 2-Oxoadipate + CoA + NAD+ <=> Glutaryl-CoA + CO2 + NADH + H+ (R01933, EC 1.2.1.-). Catalysed by dihydrolipoyl dehydrogenase: dldh (130195269); 2-oxoglutarate dehydrogenase E2 component (dihydrolipoamide succinyltransferase): dlst (130201424), 130202823; 2-oxoadipate dehydrogenase E1 component: dhtkd1 (130195908).
* Glutaryl-CoA => Crotonoyl-CoA. Glutaryl-CoA + Electron-transferring flavoprotein <=> Crotonoyl-CoA + Reduced electron-transferring flavoprotein + CO2 (R02488, EC 1.3.8.6). Catalysed by glutaryl-CoA dehydrogenase: 130189089, gcdha (130190555).
* Crotonoyl-CoA => (S)-3-Hydroxybutanoyl-CoA. (S)-3-Hydroxybutanoyl-CoA <=> Crotonoyl-CoA + H2O (R03026, EC 4.2.1.17). Catalysed by enoyl-CoA hydratase: echs1 (130207113); enoyl-CoA hydratase / 3-hydroxyacyl-CoA dehydrogenase / 3,2-trans-enoyl-CoA isomerase: ehhadh (130203448); enoyl-CoA hydratase / long-chain 3-hydroxyacyl-CoA dehydrogenase: hadhab (130201092).
* (S)-3-Hydroxybutanoyl-CoA => Acetoacetyl-CoA. (S)-3-Hydroxybutanoyl-CoA + NAD+ <=> Acetoacetyl-CoA + NADH + H+ (R01975, EC 1.1.1.35). Catalysed by 3-hydroxyacyl-CoA dehydrogenase: hadh (130190415); enoyl-CoA hydratase / 3-hydroxyacyl-CoA dehydrogenase / 3,2-trans-enoyl-CoA isomerase: ehhadh.
* Acetoacetyl-CoA => Acetyl-CoA. 2 Acetyl-CoA <=> CoA + Acetoacetyl-CoA (R00238, EC 2.3.1.9). Catalysed by acetyl-CoA C-acetyltransferase: acat1 (130191867), acat2 (130202706).
* 5-Hydroxy-L-tryptophan => 5-Hydroxy-N-formylkynurenine. 5-Hydroxy-L-tryptophan + Oxygen <=> 5-Hydroxy-N-formylkynurenine (R02702, EC 1.13.11.52). Catalysed by indoleamine 2,3-dioxygenase: ido1.
* 5-Hydroxy-N-formylkynurenine => 5-Hydroxykynurenine. 5-Hydroxy-N-formylkynurenine + H2O <=> 5-Hydroxykynurenine + Formate (R04911, EC 3.5.1.9). Catalysed by arylformamidase: afmid.
* 5-Hydroxykynurenine => 5-Hydroxykynurenamine. 5-Hydroxykynurenamine + CO2 <=> 5-Hydroxykynurenine (R04909, EC 4.1.1.28). Catalysed by aromatic-L-amino-acid/L-tryptophan decarboxylase: ddc.
* 5-Hydroxykynurenamine => 4,6-Dihydroxyquinoline. 5-Hydroxykynurenamine + H2O + Oxygen <=> 4,6-Dihydroxyquinoline + Ammonia + Hydrogen peroxide + H2O (R04908, EC 1.4.3.4). Catalysed by monoamine oxidase: maoa, si:ch211-127i16.2.
* Serotonin => 5-Hydroxyindoleacetaldehyde. Serotonin + H2O + Oxygen <=> 5-Hydroxyindoleacetaldehyde + Ammonia + Hydrogen peroxide (R02908, EC 1.4.3.4). Catalysed by monoamine oxidase: maoa, si:ch211-127i16.2.
* 5-Hydroxyindoleacetaldehyde => 5-Hydroxyindoleacetate. 5-Hydroxyindoleacetaldehyde + NAD+ + H2O <=> 5-Hydroxyindoleacetate + H+ + NADH (R04903, EC 1.2.1.3). Catalysed by aldehyde dehydrogenase (NAD+): aldh16a1, 130191835, 130210383, 130210384; aldehyde dehydrogenase family 9 member A1: aldh9a1a.1, aldh9a1b; aldehyde dehydrogenase family 7 member A1: aldh7a1.
* 5-Hydroxyindoleacetate => 5-Methoxyindoleacetate. S-Adenosyl-L-methionine + 5-Hydroxyindoleacetate <=> S-Adenosyl-L-homocysteine + 5-Methoxyindoleacetate (R04905, EC 2.1.1.4). Catalysed by acetylserotonin O-methyltransferase: asmt.
* 5-Hydroxyindoleacetaldehyde => 5-Hydroxyindoleacetate. 5-Hydroxyindoleacetaldehyde + Oxygen + H2O <=> 5-Hydroxyindoleacetate + Hydrogen peroxide (R04904, EC 1.2.3.1). Catalysed by aldehyde oxidase: 130204694, 130204701.
* Serotonin => Formyl-5-hydroxykynurenamine. Serotonin + Oxygen <=> Formyl-5-hydroxykynurenamine (R02909, EC 1.13.11.52). Catalysed by indoleamine 2,3-dioxygenase: ido1.
* Melatonin => Formyl-N-acetyl-5-methoxykynurenamine. Melatonin + Oxygen <=> Formyl-N-acetyl-5-methoxykynurenamine (R03628, EC 1.13.11.52). Catalysed by indoleamine 2,3-dioxygenase: ido1.
* Tryptamine => Indole-3-acetaldehyde. Tryptamine + H2O + Oxygen <=> Indole-3-acetaldehyde + Ammonia + Hydrogen peroxide (R02173, EC 1.4.3.22, 1.4.3.4). Catalysed by monoamine oxidase: maoa, si:ch211-127i16.2; diamine oxidase: aoc1 (130191504).

[Modules complete in this genome]
* Melatonin biosynthesis, animals, tryptophan => serotonin => melatonin (M00037)
* Tryptophan metabolism, tryptophan => kynurenine => 2-aminomuconate (M00038)
* NAD biosynthesis, tryptophan => quinolinate => NAD (M00912)
